Organism: Cardamine hirsuta
Source: MapMan bin assignment (PLAZA 5.0)

Genes assigned to this bin (1):
- CARHR239690

MapMan bin: Protein biosynthesis > translation elongation > eEF2 mRNA-translocation factor activity > regulatory eEF2 diphthamide-modification > diphthine methyl ester synthase (DPH5)
Identifier: 17.5.2.2.5
Parent bin: Protein biosynthesis > translation elongation > eEF2 mRNA-translocation factor activity > regulatory eEF2 diphthamide-modification
